One subsystem of 16bestgem Ectocarpus crouaniorum 2c MALE, a genome-scale metabolic model of Ectocarpus crouaniorum: 4 reactions and 24 genes.

1. alpha-D-Glucose 1-phosphate 1,6-phosphomutase
   α-D-glucopyranose 1-phosphate <-> D-glucopyranose 6-phosphate  (cytosol)
   Genes: (E_crouaniorum_2c_M_contig18_4458_1 and E_crouaniorum_2c_M_contig81_17089_1 and E_crouaniorum_2c_M_contig40_12356_1) or (E_crouaniorum_2c_M_contig18_4309_1) or (E_crouaniorum_2c_M_contig6_15575_1) or (E_crouaniorum_2c_M_contig4_11736_1) or (E_crouaniorum_2c_M_contig22_6649_1) or (E_crouaniorum_2c_M_contig7_16279_1)

2. RXN-761
   ADP-α-D-glucose + D-glucopyranose 6-phosphate -> α,α-trehalose 6-phosphate + ADP + H+  (cytosol)
   Genes: (E_crouaniorum_2c_M_contig3_8850_1) or (E_crouaniorum_2c_M_contig55_14954_1) or (E_crouaniorum_2c_M_contig28_8224_1) or (E_crouaniorum_2c_M_contig34_10244_1) or (E_crouaniorum_2c_M_contig22_6704_1) or (E_crouaniorum_2c_M_contig3_8849_1)

3. Trehalose-6-phosphate phosphohydrolase
   α,α-trehalose 6-phosphate + H2O -> α,α-trehalose + phosphate  (cytosol)
   Genes: (E_crouaniorum_2c_M_contig37_11194_1 and E_crouaniorum_2c_M_contig22_6704_1) or (E_crouaniorum_2c_M_contig36_10858_1) or (E_crouaniorum_2c_M_contig5_13967_1) or (E_crouaniorum_2c_M_contig55_14954_1) or (E_crouaniorum_2c_M_contig34_10402_1) or (E_crouaniorum_2c_M_contig34_10244_1) or (E_crouaniorum_2c_M_contig28_8224_1) or (E_crouaniorum_2c_M_contig3_8849_1) or (E_crouaniorum_2c_M_contig3_8850_1) or (E_crouaniorum_2c_M_contig37_11194_1) or (E_crouaniorum_2c_M_contig5_13962_1) or (E_crouaniorum_2c_M_contig22_6704_1) or (E_crouaniorum_2c_M_contig5_13966_1) or (E_crouaniorum_2c_M_contig5_13963_1) or (E_crouaniorum_2c_M_contig9_17599_1 and E_crouaniorum_2c_M_contig19_4787_1)

4. RXN-18777
   a (1→4)-α-D-glucan -> a GlgE-glycogen  (cytosol)
   Genes: E_crouaniorum_2c_M_contig6_15481_1

Subsystem: glycogen biosynthesis III (from alpha-maltose 1-phosphate)